LPS core biosynthesis in Neomesorhizobium albiziae

Class: Bacterial outer membrane biogenesis. Proteins placed by automatic annotation (unreviewed entries).

Member: lipid IVA 3-deoxy-D-manno-octulosonic acid transferase (EC 2.4.99.12). Genes: SAMN04488498_109105 (A0A1I4B0L5)
  lipid IVA (E. coli) + CMP-3-deoxy-beta-D-manno-octulosonate = alpha-Kdo-(2->6)-lipid IVA (E. coli) + CMP + H(+) [RHEA:28066]
